# Citrate cycle (TCA cycle) - Pasteurella multocida ATCC 43137
KEGG pathway pmul00020
Organism: Pasteurella multocida ATCC 43137 (Prokaryotes > Bacteria > other Gammaproteobacteria > Pasteurella)
Derived from the reference map by orthology, which does not show that the pathway is active here.
Class: Metabolism > Carbohydrate metabolism

The citrate cycle (TCA cycle, Krebs cycle) is an important aerobic pathway for the final steps of the oxidation of carbohydrates and fatty acids. The cycle starts with acetyl-CoA, the activated form of acetate, derived from glycolysis and pyruvate oxidation for carbohydrates and from beta oxidation of fatty acids. The two-carbon acetyl group in acetyl-CoA is transferred to the four-carbon compound of oxaloacetate to form the six-carbon compound of citrate. In a series of reactions two carbons in citrate are oxidized to CO2 and the reaction pathway supplies NADH for use in the oxidative phosphorylation and other metabolic processes. The pathway also supplies important precursor metabolites including 2-oxoglutarate. At the end of the cycle the remaining four-carbon part is transformed back to oxaloacetate. According to the genome sequence data, many organisms seem to lack genes for the full cycle, but contain genes for specific segments.

Citrate cycle (TCA cycle, Krebs cycle) (module M00009, complete in this genome)
(1) Acetyl-CoA + Oxaloacetate <=> Citrate. Citrate + CoA <=> Acetyl-CoA + H2O + Oxaloacetate (R00351, EC 2.3.3.1). Catalysed by citrate synthase: gltA (DR93_1784).
(2) Citrate <=> Isocitrate. Citrate <=> cis-Aconitate + H2O (R01325, EC 4.2.1.3). Catalysed by aconitate hydratase 2 / 2-methylisocitrate dehydratase: acnB (DR93_1862). Then: Isocitrate <=> cis-Aconitate + H2O (R01900, EC 4.2.1.3). Catalysed by aconitate hydratase 2 / 2-methylisocitrate dehydratase: acnB. Alternatively: Citrate <=> Isocitrate (R01324, EC 4.2.1.3). Catalysed by aconitate hydratase 2 / 2-methylisocitrate dehydratase: acnB.
(3) Isocitrate => 2-Oxoglutarate. Isocitrate + NADP+ <=> Oxalosuccinate + NADPH + H+ (R01899, EC 1.1.1.42). Catalysed by isocitrate dehydrogenase: icd (DR93_455). Then: Oxalosuccinate <=> 2-Oxoglutarate + CO2 (R00268, EC 1.1.1.42). Catalysed by isocitrate dehydrogenase: icd. Alternatively: Isocitrate + NADP+ <=> 2-Oxoglutarate + CO2 + NADPH + H+ (R00267, EC 1.1.1.42). Catalysed by isocitrate dehydrogenase: icd.
(4) 2-Oxoglutarate + Enzyme N6-(lipoyl)lysine => [Dihydrolipoyllysine-residue succinyltransferase] S-succinyldihydrolipoyllysine. 2-Oxoglutarate + Thiamin diphosphate <=> 3-Carboxy-1-hydroxypropyl-ThPP + CO2 (R00621, EC 1.2.4.2). Catalysed by 2-oxoglutarate dehydrogenase E1 component: sucA (DR93_1783). Then: 3-Carboxy-1-hydroxypropyl-ThPP + Enzyme N6-(lipoyl)lysine <=> [Dihydrolipoyllysine-residue succinyltransferase] S-succinyldihydrolipoyllysine + Thiamin diphosphate (R03316, EC 1.2.4.2). Catalysed by 2-oxoglutarate dehydrogenase E1 component: sucA. Alternatively: 2-Oxoglutarate + Enzyme N6-(lipoyl)lysine <=> [Dihydrolipoyllysine-residue succinyltransferase] S-succinyldihydrolipoyllysine + CO2 (R01700, EC 1.2.4.2). Catalysed by 2-oxoglutarate dehydrogenase E1 component: sucA.
(5) [Dihydrolipoyllysine-residue succinyltransferase] S-succinyldihydrolipoyllysine <=> Succinyl-CoA + Enzyme N6-(dihydrolipoyl)lysine. Succinyl-CoA + Enzyme N6-(dihydrolipoyl)lysine <=> CoA + [Dihydrolipoyllysine-residue succinyltransferase] S-succinyldihydrolipoyllysine (R02570, EC 2.3.1.61). Catalysed by 2-oxoglutarate dehydrogenase E2 component (dihydrolipoamide succinyltransferase): sucB (DR93_1782).
(6) Enzyme N6-(dihydrolipoyl)lysine <=> Enzyme N6-(lipoyl)lysine. Enzyme N6-(dihydrolipoyl)lysine + NAD+ <=> Enzyme N6-(lipoyl)lysine + NADH + H+ (R07618, EC 1.8.1.4). Catalysed by dihydrolipoyl dehydrogenase: lpdA (DR93_1734).
(7) Succinyl-CoA <=> Succinate. ATP + Succinate + CoA <=> ADP + Orthophosphate + Succinyl-CoA (R00405, EC 6.2.1.5). Catalysed by succinyl-CoA synthetase alpha subunit: sucD (DR93_1779); succinyl-CoA synthetase beta subunit: sucC (DR93_1780).
(8) Succinate <=> Fumarate. Quinone + Succinate <=> Hydroquinone + Fumarate (R02164, EC 1.3.5.1). Catalysed by succinate dehydrogenase flavoprotein subunit: frdA (DR93_1865); succinate dehydrogenase iron-sulfur subunit: frdB (DR93_1866); succinate dehydrogenase subunit C: frdC (DR93_1867); succinate dehydrogenase subunit D: frdD (DR93_1868).
(9) Fumarate <=> (S)-Malate. (S)-Malate <=> Fumarate + H2O (R01082, EC 4.2.1.2). Catalysed by fumarate hydratase, class II: fumC (DR93_1663).
(10) (S)-Malate <=> Oxaloacetate. (S)-Malate + NAD+ <=> Oxaloacetate + NADH + H+ (R00342, EC 1.1.1.37). Catalysed by malate dehydrogenase: mdh (DR93_1327).

Pyruvate oxidation, pyruvate => acetyl-CoA (module M00307, complete in this genome)
(1) Pyruvate + Thiamin diphosphate => 2-(alpha-Hydroxyethyl)thiamine diphosphate. Pyruvate + Thiamin diphosphate <=> 2-(alpha-Hydroxyethyl)thiamine diphosphate + CO2 (R00014, EC 1.2.4.1). Catalysed by pyruvate dehydrogenase E1 component: aceE (DR93_1736).
(2) 2-(alpha-Hydroxyethyl)thiamine diphosphate + Enzyme N6-(lipoyl)lysine <=> [Dihydrolipoyllysine-residue acetyltransferase] S-acetyldihydrolipoyllysine + Thiamin diphosphate (R03270, EC 1.2.4.1). Catalysed by pyruvate dehydrogenase E1 component: aceE.
(3) [Dihydrolipoyllysine-residue acetyltransferase] S-acetyldihydrolipoyllysine <=> Acetyl-CoA + Enzyme N6-(dihydrolipoyl)lysine. Acetyl-CoA + Enzyme N6-(dihydrolipoyl)lysine <=> CoA + [Dihydrolipoyllysine-residue acetyltransferase] S-acetyldihydrolipoyllysine (R02569, EC 2.3.1.12). Catalysed by pyruvate dehydrogenase E2 component (dihydrolipoyllysine-residue acetyltransferase): aceF (DR93_1735).
* Alternative to steps 1-3: Pyruvate => Acetyl-CoA. Pyruvate + CoA + NAD+ <=> Acetyl-CoA + CO2 + NADH + H+ (R00209, EC 1.2.1.104). Catalysed by pyruvate dehydrogenase E1 component: aceE; dihydrolipoyl dehydrogenase: lpdA; pyruvate dehydrogenase E2 component (dihydrolipoyllysine-residue acetyltransferase): aceF.
(4) Enzyme N6-(dihydrolipoyl)lysine <=> Enzyme N6-(lipoyl)lysine. Reaction R07618 (lpdA), as in step 6 of module M00009.

Further reactions
* Oxaloacetate => Phosphoenolpyruvate. ATP + Oxaloacetate <=> ADP + Phosphoenolpyruvate + CO2 (R00341, EC 4.1.1.49). Catalysed by phosphoenolpyruvate carboxykinase (ATP): pckA (DR93_386).

Compounds on the reference map, across all species
Pyruvate; Acetyl-CoA; 2-Oxoglutarate; Oxaloacetate; Succinate; Thiamin diphosphate; Phosphoenolpyruvate; Succinyl-CoA; Fumarate; (S)-Malate; Citrate; Isocitrate; cis-Aconitate; 2-(alpha-Hydroxyethyl)thiamine diphosphate; Oxalosuccinate; 3-Carboxy-1-hydroxypropyl-ThPP; Enzyme N6-(lipoyl)lysine; Enzyme N6-(dihydrolipoyl)lysine; [Dihydrolipoyllysine-residue succinyltransferase] S-succinyldihydrolipoyllysine; [Dihydrolipoyllysine-residue acetyltransferase] S-acetyldihydrolipoyllysine

Modules complete in this genome
* Citrate cycle, first carbon oxidation, oxaloacetate => 2-oxoglutarate (M00010)
* Citrate cycle, second carbon oxidation, 2-oxoglutarate => oxaloacetate (M00011)
* Gluconeogenesis, oxaloacetate => fructose-6P (M00003)
* Citrate cycle (TCA cycle, Krebs cycle) (M00009)
* Pyruvate oxidation, pyruvate => acetyl-CoA (M00307)

Related pathways
* Glycolysis / Gluconeogenesis; Ascorbate and aldarate metabolism; Fatty acid biosynthesis; Oxidative phosphorylation; Arginine biosynthesis; Alanine, aspartate and glutamate metabolism; Valine, leucine and isoleucine degradation; Tyrosine metabolism; D-Amino acid metabolism; Glyoxylate and dicarboxylate metabolism
